Adenosylcobalamin biosynthesis in Phyllobacterium pellucidum

Class: Cofactor biosynthesis. Proteins placed by automatic annotation (unreviewed entries).

Sub-pathway: cob(II)yrinate a,c-diamide from precorrin-2 (aerobic route)
Step 9 of 10: hydrogenobyrinic acid a,c-diamide synthase (glutamine-hydrolyzing) (EC 6.3.5.9). Genes: cobB (HQ945_10235, A0A849VP50)
  hydrogenobyrinate + 2 L-glutamine + 2 ATP + 2 H2O = hydrogenobyrinate a,c-diamide + 2 L-glutamate + 2 ADP + 2 phosphate + 2 H(+) [RHEA:12544]

Sub-pathway: cob(II)yrinate a,c-diamide from sirohydrochlorin (anaerobic route)
Step 6 of 10: cobalt-precorrin-5B (C(1))-methyltransferase (EC 2.1.1.195). Genes: cbiD (HQ945_10245, A0A849VUV5)
  Co-precorrin-5B + S-adenosyl-L-methionine = Co-precorrin-6A + S-adenosyl-L-homocysteine [RHEA:26285]

Sub-pathway: adenosylcobalamin from cob(II)yrinate a,c-diamide
Step 2 of 7: corrinoid adenosyltransferase (EC 2.5.1.17). Genes: cobO (HQ945_10280, A0A849VUE1), HQ945_13455 (A0A849VWQ6)
  2 cob(II)yrinate a,c diamide + reduced [electron-transfer flavoprotein] + 2 ATP = 2 adenosylcob(III)yrinate a,c-diamide + 2 triphosphate + oxidized [electron-transfer flavoprotein] + 3 H(+) [RHEA:11528]
  2 cob(II)alamin + reduced [electron-transfer flavoprotein] + 2 ATP = 2 adenosylcob(III)alamin + 2 triphosphate + oxidized [electron-transfer flavoprotein] + 3 H(+) [RHEA:28671]
Step 5 of 7: adenosylcobinamide-phosphate guanylyltransferase (EC 2.7.7.62); adenosylcobinamide kinase (EC 2.7.1.156). Genes: cobU (HQ945_10295, A0A849VUW8)
  adenosylcob(III)inamide phosphate + GTP + H(+) = adenosylcob(III)inamide-GDP + diphosphate [RHEA:22712]
  adenosylcob(III)inamide + ATP = adenosylcob(III)inamide phosphate + ADP + H(+) [RHEA:15769]
  adenosylcob(III)inamide + GTP = adenosylcob(III)inamide phosphate + GDP + H(+) [RHEA:15765]
Step 7 of 7: adenosylcobinamide-GDP ribazoletransferase (EC 2.7.8.26). Genes: cobS (HQ945_10010, A0A849VQ33)
  alpha-ribazole 5'-phosphate + adenosylcob(III)inamide-GDP = adenosylcob(III)alamin 5'-phosphate + GMP + H(+) [RHEA:23560]
  alpha-ribazole + adenosylcob(III)inamide-GDP = adenosylcob(III)alamin + GMP + H(+) [RHEA:16049]

Not placed at a step:
Member: threonine-phosphate decarboxylase (EC 4.1.1.81). Genes: HQ945_10230 (A0A849VUC6)
  O-phospho-L-threonine + H(+) = (R)-1-aminopropan-2-yl phosphate + CO2 [RHEA:11492]
Other members. Genes: cobM (HQ945_10255, A0A849VNC5), cobQ (HQ945_10310, A0A849VQ83), HQ945_13825 (A0A849VQK6), cbiE (HQ945_13810, A0A849VQW0), HQ945_10250 (A0A849VRL4), cobJ (HQ945_13830, A0A849VRZ0), cobD (HQ945_10225, A0A849VSI9), HQ945_13820 (A0A849VTW6)
